Organism: Oenococcus oeni PSU-1, genome GCF_000014385.1 (Bacilli); 7 of 11 orthologous groups of one pathway present.

- Cdd, Cytidine deaminase (COG0295; EC 3.5.4.5): OEOE_RS08350 (WP_002819586.1, 132 aa)
- Upp, Uracil phosphoribosyltransferase (COG0035; EC 2.4.2.9): OEOE_RS07615 (WP_002819396.1, 209 aa)
- Udk, Uridine kinase (COG0572; EC 2.7.1.48): OEOE_RS04965 (WP_002816360.1, 210 aa)
- NrdB, Ribonucleotide reductase beta subunit (COG0208; EC 1.17.4.1): OEOE_RS00655 (WP_002818053.1, 337 aa)
- NrdA, Ribonucleotide reductase alpha subunit (COG0209; EC 1.17.4.1): OEOE_RS00650 (WP_011677367.1, 723 aa)
- Tdk, Thymidine kinase (COG1435; EC 2.7.1.21): OEOE_RS07710 (WP_011677776.1, 212 aa)
- URH1, Pyrimidine-specific ribonucleoside hydrolase (COG1957; EC 3.2.2.8): OEOE_RS00725 (WP_002817413.1, 302 aa), OEOE_RS07055 (WP_002821719.1, 303 aa), OEOE_RS08075 (WP_002819498.1, 312 aa)
Not found in this genome: SsnA (COG0402), PyrR (COG2065), DeoA (COG0213), Udp (COG2820)

Pathway or system: Pyrimidine salvage.
